MapMan bin: Photosynthesis > calvin cycle > transketolase
Species: Chlamydomonas reinhardtii
Database: MapMan bin assignment (PLAZA 5.0)
Identifier: 1.2.7
Parent bin: Photosynthesis > calvin cycle

Genes assigned to this bin (1):
- CHLRE_02g080200v5 (uncharacterized protein)
